MapMan bin: Cell wall organisation > lignin > monolignol glycosylation and deglycosylation > coniferin beta-glucosidase
Species: Digitaria exilis
Database: MapMan bin assignment (PLAZA 5.0)
Identifier: 21.6.3.2
Parent bin: Cell wall organisation > lignin > monolignol glycosylation and deglycosylation

Genes assigned to this bin (1):
- Dexi7B01G0013210
